Organism: Leptospira saintgironsiae. Proteins placed by automatic annotation (unreviewed entries).

Sub-pathway: N(2)-acetyl-L-ornithine from L-glutamate
Step 1 of 4: amino-acid N-acetyltransferase (EC 2.3.1.1); glutamate N-acetyltransferase (EC 2.3.1.35). Genes: argJ (CH362_00835, A0A2M9YFR8)
  L-glutamate + acetyl-CoA = N-acetyl-L-glutamate + CoA + H(+) [RHEA:24292]
  N(2)-acetyl-L-ornithine + L-glutamate = N-acetyl-L-glutamate + L-ornithine [RHEA:15349]
Step 2 of 4: acetylglutamate kinase (EC 2.7.2.8). Genes: argB (CH362_12960, A0A2M9YAS7)
  N-acetyl-L-glutamate + ATP = N-acetyl-L-glutamyl 5-phosphate + ADP [RHEA:14629]
Step 3 of 4: N-acetyl-gamma-glutamyl-phosphate reductase (EC 1.2.1.38). Genes: argC (CH362_09535, A0A2M9YDB8)
  N-acetyl-L-glutamate 5-semialdehyde + phosphate + NADP(+) = N-acetyl-L-glutamyl 5-phosphate + NADPH + H(+) [RHEA:21588]

Sub-pathway: carbamoyl phosphate from bicarbonate
Step 1 of 1: carbamoyl-phosphate synthase (glutamine-hydrolyzing) (EC 6.3.5.5). Genes: carA (CH362_11555, A0A2M9YBY2)
  hydrogencarbonate + L-glutamine + 2 ATP + H2O = carbamoyl phosphate + L-glutamate + 2 ADP + phosphate + 2 H(+) [RHEA:18633]
  L-glutamine + H2O = L-glutamate + NH4(+) [RHEA:15889]
Step 1 of 1: carbamoyl-phosphate synthase (glutamine-hydrolyzing) (EC 6.3.5.5); carbamoyl-phosphate synthase (ammonia) (EC 6.3.4.16). Genes: carB (CH362_11350, A0A2M9YBW0)
  hydrogencarbonate + L-glutamine + 2 ATP + H2O = carbamoyl phosphate + L-glutamate + 2 ADP + phosphate + 2 H(+) [RHEA:18633]
  hydrogencarbonate + NH4(+) + 2 ATP = carbamoyl phosphate + 2 ADP + phosphate + 2 H(+) [RHEA:18029]

Sub-pathway: L-arginine from L-ornithine and carbamoyl phosphate
Step 2 of 3: argininosuccinate synthase (EC 6.3.4.5). Genes: argG (CH362_02760, A0A2M9YGP9)
  L-citrulline + L-aspartate + ATP = 2-(N(omega)-L-arginino)succinate + AMP + diphosphate + H(+) [RHEA:10932]
Step 3 of 3: argininosuccinate lyase (EC 4.3.2.1). Genes: argH (CH362_09080, A0A2M9YD26)
  2-(N(omega)-L-arginino)succinate = fumarate + L-arginine [RHEA:24020]

Pathway: L-arginine biosynthesis (amino-acid biosynthesis) in Leptospira saintgironsiae.
